A KEGG organism pathway
Organism: Helicobacter pullorum (Prokaryotes > Bacteria > Campylobacterota > Helicobacter)
Genes are placed on KEGG's reference pathway by orthology. The organism may not use every step.
Only part of this genome's gene assignments is listed here.

## Reaction sequence 1
(1) Nitrate => Nitrite. Nitrite + Acceptor + H2O <=> Nitrate + Reduced acceptor (R00798, EC 1.7.99.-). Catalysed by nitrate reductase (cytochrome): napA (NCTC13154_01114); nitrate reductase (cytochrome), electron transfer subunit: napB (NCTC13154_01111). Alternatively: 2 Ferrocytochrome + Nitrate <=> 2 Ferricytochrome + Nitrite + H2O (R03071, EC 1.9.6.1). Catalysed by nitrate reductase (cytochrome): napA.
(2) Nitrite => Ammonia. Ammonia + 2 H2O + 6 Ferricytochrome c <=> Nitrite + 6 Ferrocytochrome c + 6 H+ (R05712, EC 1.7.2.2). Catalysed by nitrite reductase (cytochrome c-552): nrfA (NCTC13154_00484); cytochrome c nitrite reductase small subunit: nrfH (NCTC13154_00483).

## Further reactions
* Ammonia => L-Glutamine. ATP + L-Glutamate + Ammonia <=> ADP + Orthophosphate + L-Glutamine (R00253, EC 6.3.1.2). Catalysed by glutamine synthetase: glnA (NCTC13154_00100).
* L-Glutamate <=> Ammonia. L-Glutamate + NADP+ + H2O <=> 2-Oxoglutarate + Ammonia + NADPH + H+ (R00248, EC 1.4.1.4). Catalysed by glutamate dehydrogenase (NADP+): gdhA (NCTC13154_01181).
* CO2 => HCO3-. HCO3- + H+ <=> CO2 + H2O (R10092, EC 4.2.1.1). Catalysed by carbonic anhydrase: cynT (NCTC13154_00239).
* 2-Nitropropane => Nitrite. Ethylnitronate + Oxygen + Reduced FMN <=> Acetaldehyde + Nitrite + FMN + H2O (R00025, EC 1.13.12.16). Catalysed by nitronate monooxygenase: npd (NCTC13154_01343).

The pathway described above: Nitrogen metabolism - Helicobacter pullorum
KEGG pathway hpul00910
Class: Metabolism > Energy metabolism

## Modules complete in this genome
* Dissimilatory nitrate reduction, nitrate => ammonia (M00530)
